Cysteine biosynthesis in Psychromonas ingrahamii 37

Genome GCF_000015285.1 (Gammaproteobacteria); 7 of 8 orthologous groups present.

- CysN, Sulfate adenylyltransferase large subunit (COG2895; EC 2.7.7.4): PING_RS04195 (WP_011769205.1, 469 aa)
  sulfate + ATP + H(+) = adenosine 5'-phosphosulfate + diphosphate
- CysC, Adenylylsulfate kinase (COG0529; EC 2.7.1.25): PING_RS04205 (WP_011769207.1, 210 aa)
  adenosine 5'-phosphosulfate + ATP = 3'-phosphoadenylyl sulfate + ADP + H(+)
- CysH, Phosphoadenylyl sulfate (PAPS) reductase (COG0175; EC 1.8.4.8): PING_RS04185 (WP_011769203.1, 302 aa), PING_RS17765 (WP_011771672.1, 254 aa)
  [thioredoxin]-disulfide + sulfite + adenosine 3',5'-bisphosphate + 2 H(+) = [thioredoxin]-dithiol + 3'-phosphoadenylyl sulfate
- CysJ, Sulfite reductase alpha subunit (flavoprotein) (COG0369; EC 1.8.1.2): PING_RS01475 (WP_011768697.1, 740 aa), PING_RS17755 (WP_011771670.1, 600 aa), PING_RS19280 (WP_011771964.1, 151 aa)
  hydrogen sulfide + 3 NADP(+) + 3 H2O = sulfite + 3 NADPH + 4 H(+)
- CysI, Sulfite reductase beta subunit (hemoprotein) (COG0155; EC 1.8.1.2): PING_RS17760 (WP_011771671.1, 562 aa)
  hydrogen sulfide + 3 NADP(+) + 3 H2O = sulfite + 3 NADPH + 4 H(+)
- CysE, Serine acetyltransferase (COG1045; EC 2.3.1.30): PING_RS17025 (WP_011771538.1, 260 aa)
  L-serine + acetyl-CoA = O-acetyl-L-serine + CoA
- CysK, Cysteine synthase (COG0031; EC 2.5.1.47): PING_RS12575 (WP_011770729.1, 323 aa)
  O-acetyl-L-serine + hydrogen sulfide = L-cysteine + acetate
Not found in this genome: MET3 (COG2046)
